Organism: Nesterenkonia natronophila. Proteins placed by automatic annotation (unreviewed entries).

Sub-pathway: 4-amino-2-methyl-5-diphosphomethylpyrimidine from 5-amino-1-(5-phospho-D-ribosyl)imidazole
Step 2 of 3: hydroxymethylpyrimidine kinase (EC 2.7.1.49); phosphooxymethylpyrimidine kinase (EC 2.7.4.7). Genes: thiD (D3250_09975, A0A3A4F8E8)
  4-amino-5-hydroxymethyl-2-methylpyrimidine + ATP = 4-amino-2-methyl-5-(phosphooxymethyl)pyrimidine + ADP + H(+) [RHEA:23096]
  4-amino-2-methyl-5-(phosphooxymethyl)pyrimidine + ATP = 4-amino-2-methyl-5-(diphosphooxymethyl)pyrimidine + ADP [RHEA:19893]

Sub-pathway: thiamine phosphate from 4-amino-2-methyl-5-diphosphomethylpyrimidine and 4-methyl-5-(2-phosphoethyl)-thiazole
Step 1 of 1: thiamine phosphate synthase (EC 2.5.1.3). Genes: thiE (D3250_00195, A0A3A4F3A4)
  2-[(2R,5Z)-2-carboxy-4-methylthiazol-5(2H)-ylidene]ethyl phosphate + 4-amino-2-methyl-5-(diphosphooxymethyl)pyrimidine + 2 H(+) = thiamine phosphate + CO2 + diphosphate [RHEA:47844]
  2-(2-carboxy-4-methylthiazol-5-yl)ethyl phosphate + 4-amino-2-methyl-5-(diphosphooxymethyl)pyrimidine + 2 H(+) = thiamine phosphate + CO2 + diphosphate [RHEA:47848]
  4-methyl-5-(2-phosphooxyethyl)-thiazole + 4-amino-2-methyl-5-(diphosphooxymethyl)pyrimidine + H(+) = thiamine phosphate + diphosphate [RHEA:22328]

Sub-pathway: thiamine diphosphate from thiamine phosphate
Step 1 of 1: thiamine-phosphate kinase (EC 2.7.4.16). Genes: thiL (D3250_05035, A0A3A4FDF5)
  thiamine phosphate + ATP = thiamine diphosphate + ADP [RHEA:15913]

Not placed at a step:
Member: glycine oxidase (EC 1.4.3.19). Genes: thiO (D3250_00135, A0A3A4FB34)
  glycine + O2 + H2O = glyoxylate + H2O2 + NH4(+) [RHEA:11532]
Member: thiazole synthase (EC 2.8.1.10). Genes: D3250_00075 (A0A3A4G439)
  [ThiS sulfur-carrier protein]-C-terminal-Gly-aminoethanethioate + 2-iminoacetate + 1-deoxy-D-xylulose 5-phosphate = [ThiS sulfur-carrier protein]-C-terminal Gly-Gly + 2-[(2R,5Z)-2-carboxy-4-methylthiazol-5(2H)-ylidene]ethyl phosphate + 2 H2O + H(+) [RHEA:26297]

Pathway: thiamine diphosphate biosynthesis (cofactor biosynthesis) in Nesterenkonia natronophila.
